MapMan bin: Cell cycle organisation > DNA replication > endoreduplication > somatic DNA topoisomerase VI complex > subunit TOP6B
Species: Oryza sativa Kitaake
Database: MapMan bin assignment (PLAZA 5.0)
Identifier: 13.2.6.1.2
Parent bin: Cell cycle organisation > DNA replication > endoreduplication > somatic DNA topoisomerase VI complex

Genes assigned to this bin (1):
- OsKitaake09g033300
